Pathway: Chemical carcinogenesis - receptor activation - Bos taurus (cow)
KEGG pathway bta05207
Organism: Bos taurus (cow) (Eukaryotes > Animals > Mammals > Artiodactyla)
Projected from a reference pathway through KEGG orthologs, so not all of it need apply to this organism.
Class: Human Diseases > Cancer: overview

Carcinogenesis is a multistage process that consists of initiation, promotion, and progression stages. Chemicals or environmental factors may act at any of these stages to induce and/or enhance the carcinogenic process. Based on their mode-of-action, carcinogens can be classified as genotoxic or non-genotoxic. Genotoxic agent begins their action at the deoxyribonucleic acid (DNA) level, causing DNA damage through several mechanisms. Non-genotoxic carcinogens are chemicals that cause the development of tumors through multiple non-genotoxic events and epigenetic alterations without direct interaction with DNA. One non-genotoxic mechanism involves receptor activation. Biological mechanisms involving receptor activation fall into two broad categories: (i) those that involve cell surface receptors and some intracellular receptors that activate signal transduction pathways, resulting in biological responses, including gene transcription, and (ii) those that involve intracellular receptors that translocate into the nucleus and act as transcription factors regulating gene expression. Both classes of receptors can be involved in mechanisms of carcinogenesis.

## Interactions and regulation (reference wiring, genes placed by orthology)
- Key: -> activation, -| inhibition, => induced expression, =| repressed expression, --- binding, -+- dissociation, ..> indirect effect, -/- lost interaction, ... state change.
- Nicotine -> CHRNA7; CHRNA4/CHRNB2; CHRNA3/CHRNB4; CHRNA3/CHRNB2
- CHRNA4/CHRNB2 -> JAK2
- JAK2 -> STAT3
- STAT3 => IKBKE; CCND1
- CHRNA7 -> ARRB1/ARRB2; JAK2
- ARRB1/ARRB2 -> SRC
- SRC -> RAF1
- RAF1 -> RB1
- RB1 -/- E2F1
- E2F1 => BIRC5; XIAP; CDC6; CDC25A
- 4-(N-Nitrosomethylamino)-1-(3-pyridyl)-1-butanone -> CHRNA7; CHRNA4/CHRNB2; CHRNA3/CHRNB4; CHRNA3/CHRNB2
- N'-Nitrosonornicotine -> CHRNA7; CHRNA4/CHRNB2; CHRNA3/CHRNB4; CHRNA3/CHRNB2
- Calcium cation -> PIK3CA group (PIK3CA, PIK3CD, PIK3CB, PIK3R1, PIK3R2, PIK3R3); HRAS group (HRAS, KRAS, NRAS, 100847184 [HRAS])
- PIK3CA group -> Phosphatidylinositol-3,4,5-trisphosphate
- Phosphatidylinositol-3,4,5-trisphosphate -> AKT3/AKT1/AKT2
- AKT3/AKT1/AKT2 -> MTOR; NFKB1/RELA; BIRC5
- HRAS group -> RAF1
- RAF1 -> MAP2K1/MAP2K2/101905399 [MAP2K1] (phosphorylation)
- MAP2K1/MAP2K2/101905399 [MAP2K1] -> MAPK1/MAPK3 (phosphorylation)
- MAPK1/MAPK3 -> FOS; JUN; MYC; BCL2
- Serotonin -> PRKCA/PRKCB/PRKCG (indirect effect)
- PRKCA/PRKCB/PRKCG -> RAF1
- Bombesin -> PRKCA/PRKCB/PRKCG (indirect effect)
- L-Adrenaline -> ADRB1/ADRB2/ADRB3
- ADRB1/ADRB2/ADRB3 -> GNAS; GNAI1/GNAI2/GNAI3
- GNAI1/GNAI2/GNAI3 -> PIK3CA group
- AKT3/AKT1/AKT2 -| BAD (phosphorylation)
- GNAS -> ADCY1 group (ADCY1, ADCY2, ADCY3, ADCY4, ADCY5, ADCY6, ADCY7, ADCY8, ADCY9)
- ADCY1 group -> 3',5'-Cyclic AMP
- 3',5'-Cyclic AMP -> PRKACA/PRKACB
- PRKACA/PRKACB -> CREB1 group (CREB1, ATF2, ATF4, CREB3, CREB3L3, CREB3L1, CREB3L4, CREB3L2, CREB5, ATF6B) (phosphorylation)
- L-Noradrenaline -> ADRB1/ADRB2/ADRB3
- Nicotine -> ADRB1/ADRB2/ADRB3; CHRNA9
- CHRNA9 -> PIK3CA group
- PIK3CA group -> RPS6KA3 group (RPS6KA3, RPS6KA2, RPS6KA6, RPS6KA1)
- AKT3/AKT1/AKT2 -> ESR1/ESR2 (phosphorylation)
- RPS6KA3 group -> ESR1/ESR2
- 4-(N-Nitrosomethylamino)-1-(3-pyridyl)-1-butanone -> ADRB1/ADRB2/ADRB3; CHRNA9
- Bisphenol A -> ESR1/ESR2
- ESR1/ESR2 -> SRC
- SRC -> HRAS group
- MAPK1/MAPK3 -> ESR1/ESR2 (phosphorylation)
- Estradiol-17beta -> ESR1/ESR2
- Bisphenol A -> EGFR
- EGFR -> GRB2
- GRB2 -> SOS2/SOS1
- SOS2/SOS1 -> HRAS group
- the complex of VDR/FOS/JUN + ESR1/ESR2 => CHRNA9; CCND3
- Arsenite/Sodium arsenite -> EGFR
- EGFR -> PIK3CA group
- AKT3/AKT1/AKT2 -> MTOR (indirect effect)
- MTOR -| EIF4EBP1 (phosphorylation)
- MTOR -> RPS6KB1/RPS6KB2 (phosphorylation)
- Progesterone -> PAQR7/PAQR8/PAQR5; PGR; AR
- PAQR7/PAQR8/PAQR5 -> PIK3CA group
- Medroxyprogesterone acetate -> PAQR7/PAQR8/PAQR5; the complex of PGR + SRC; PGR; AR
- the complex of PGR + SRC -> PIK3CA group; GRB2
- MIR141 -| STAT5A/STAT5B
- MIR29D group (MIR29D, MIR29E, MIR29B-1, MIR29A, MIR29B-2, MIR29C) -| KLF4
- PGR => CCND1; TNFSF11; STAT5A/STAT5B; BCL6; KLF5; KLF4; WNT1; NOTCH2; JAG1
- PGR =| MIR141; MIR29D group
- ESR1/ESR2 => EGF; FGF17 group (FGF17, FGF8, FGF10, FGF22, FGF18, FGF5, FGF20, FGF6, FGF16, FGF9, FGF7, FGF4, FGF3); DLL3/DLL4/DLL1
- AR =| MIRLET7C group (MIRLET7C, MIRLET7A-3, MIRLET7B, MIRLET7A-2, MIRLET7E, MIR3596, MIRLET7F-2, MIR98, MIRLET7D, MIRLET7G, MIRLET7A-1, MIRLET7F-1, MIRLET7I)
- 2,3,7,8-Tetrachlorodibenzodioxin -> AHR
- Benzo[a]pyrene -> AHR
- Hexachlorobenzene -> AHR
- 3,3',4,4',5-Pentachlorobiphenyl -> AHR
- DDT -> NR1I3
- the complex of AHR + ARNT => CYP1A1; CYP1B1; EPHX1 group (EPHX1, EPHX2, EPHX3, EPHX4); GSTA2 group (GSTA2, GSTM1, MGST1, GSTO1, GSTT4, MGST3, GSTT2, GSTT1, GSTA5, GSTA4, GSTO2, GSTM3, GSTM2, MGST2, GSTA3, GSTA1, 100295687 [GST], 132342556 [GST], 615514 [GST], 785216 [GST]); UGT1A6 group (UGT1A6, UGT2A1, MGC152010, UGT2B10, UGT1A1, 100138004 [UGT], 100138908 [UGT], 100140261 [UGT], 100296421 [UGT], 526979 [UGT], 530553 [UGT], 540544 [UGT], 540615 [UGT], 615303 [UGT], 781988 [UGT], 782370 [UGT]); CYP2B6/CYP2B39
- Bis(2-ethylhexyl)phthalate -> PPARA
- Di(2-ethylhexyl) adipate -> PPARA
- Nafenopin -> PPARA
- Clofibrate -> PPARA
- Phenobarbital -> NR1I3
- Gemfibrozil -> PPARA
- Trichloroacetate -> PPARA
- the complex of NR1I3 + RXRA/RXRB/RXRG => CYP2B6/CYP2B39; CYP3A28 group (CYP3A28, CYP3A74, CYP3A24, CYP3A76); CYP1A1/CYP1A2
- PPARA --- RXRA/RXRB/RXRG

## Genes
- AKT3 (100137872): RAC-gamma serine/threonine-protein kinase [K04456; EC 2.7.11.1]
- 100138004: UDP-glucuronosyltransferase 2B31 isoform X1 [K00699; EC 2.4.1.17]
- SOS2 (100138040): son of sevenless homolog 2 [K03099]
- 100138908: UDP-glucuronosyltransferase 2B4 isoform X1 [K00699; EC 2.4.1.17]
- MTOR (100139219): serine/threonine-protein kinase mTOR [K07203; EC 2.7.11.1]
- 100140261: UDP-glucuronosyltransferase 2B17 isoform X1 [K00699; EC 2.4.1.17]
- MIRLET7C (100170919): bta-let-7c [K16980]
- MIRLET7A-3 (100170921): bta-let-7a-5p [K16980]
- MIRLET7B (100170922): bta-let-7b [K16980]
- MIRLET7A-2 (100170929): bta-let-7a-5p [K16980]
- MIRLET7E (100170931): bta-let-7e [K16980]
- 100295687: glutathione S-transferase Mu 1 isoform X2 [K00799; EC 2.5.1.18]
- 100296421: UDP-glucuronosyltransferase 2B4 [K00699; EC 2.4.1.17]
- HRAS (100298939): GTPase HRas isoform 1 [K02833]
- FGF17 (100300257): fibroblast growth factor 17 isoform X1 [K04358]
- MIR141 (100313001): bta-miR-141 [K17018]
- MIR29D (100313025): bta-miR-29d-5p [K16995]
- MIR29E (100313099): bta-miR-29e [K16995]
- MIR29B-1 (100313105): bta-miR-29b [K16995]
- CACNA1S (100337204): voltage-dependent L-type calcium channel subunit alpha-1S isoform X1 [K04857]
- MIR3596 (100498829): bta-miR-3596 [K16980]
- 100847184: GTPase HRas-like [K02833]
- PGR (100848466): progesterone receptor [K08556]
- 101905399: LOW QUALITY PROTEIN: dual specificity mitogen-activated protein kinase kinase 1-like [K04368; EC 2.7.12.2]
- 132342556: glutathione S-transferase theta-1-like [K00799; EC 2.5.1.18]
- AR (280675): androgen receptor [K08557]
- AHR (280714): aryl hydrocarbon receptor [K09093]
- FOS (280795): protein c-Fos [K04379]
- JUN (280831): transcription factor Jun [K04448]
- AKT1 (280991): RAC-alpha serine/threonine-protein kinase [K04456; EC 2.7.11.1]
- ARNT (281010): aryl hydrocarbon receptor nuclear translocator [K09097]
- BCL2 (281020): apoptosis regulator Bcl-2 [K02161]
- ESR2 (281146): estrogen receptor beta [K08551]
- FGF2 (281161): fibroblast growth factor 2 precursor [K18497]
- VEGFA (281572): vascular endothelial growth factor A isoform 3 precursor [K05448]
- ADCY1 (281601): adenylate cyclase type 1 [K08041; EC 4.6.1.1]
- ADCY7 (281603): adenylate cyclase type 7 [K08047; EC 4.6.1.1]
- ADRB1 (281604): beta-1 adrenergic receptor [K04141]
- ADRB2 (281605): beta-2 adrenergic receptor [K04142]
- ADRB3 (281606): beta-3 adrenergic receptor [K04143]
- AIPL1 (281609): aryl-hydrocarbon-interacting protein-like 1 [K17767]
- ARRB1 (281637): beta-arrestin-1 [K04439]
- ARRB2 (281638): beta-arrestin-2 [K04439]
- XIAP (281647): E3 ubiquitin-protein ligase XIAP [K04725; EC 2.3.2.27]
- CREB1 (281713): cyclic AMP-responsive element-binding protein 1 [K05870]
- CREB3 (281715): cyclic AMP-responsive element-binding protein 3 [K09048]
- GNAI1 (281790): guanine nucleotide-binding protein G(i) subunit alpha-1 [K04630]
- GNAI2 (281791): guanine nucleotide-binding protein G(i) subunit alpha-2 [K04630]
- GNAS (281793): SCG6 (secretogranin VI) isoform SCG6 precursor [K04632]
- GSTA2 (281805): glutathione S-transferase A2 [K00799; EC 2.5.1.18]
- HSP90AA1 (281832): heat shock protein HSP 90-alpha [K04079]
- PPARA (281992): peroxisome proliferator-activated receptor alpha [K07294]
- PRKCA (282001): protein kinase C alpha type [K02677; EC 2.7.11.13]
- PRKCG (282002): protein kinase C gamma type [K19663; EC 2.7.11.13]
- CHRNA7 (282178): neuronal acetylcholine receptor subunit alpha-7 precursor [K04809]
- CHRNB4 (282181): neuronal acetylcholine receptor subunit beta-4 precursor [K04815]
- CYP3A28 (282214): cytochrome P450 3A28 [K07424; EC 1.14.14.1]
- PIK3CA (282306): phosphatidylinositol 4,5-bisphosphate 3-kinase catalytic subunit alpha isoform [K00922; EC 2.7.1.153]
- PIK3R1 (282307): phosphatidylinositol 3-kinase regulatory subunit alpha [K02649]
- PIK3R2 (282308): phosphatidylinositol 3-kinase regulatory subunit beta [K02649]
- PRKACA (282322): cAMP-dependent protein kinase catalytic subunit alpha [K04345; EC 2.7.11.11]
- PRKACB (282323): cAMP-dependent protein kinase catalytic subunit beta [K04345; EC 2.7.11.11]
- PRKCB (282325): protein kinase C beta type [K19662; EC 2.7.11.13]
- STAT5A (282375): signal transducer and activator of transcription 5A [K11223]
- STAT5B (282376): signal transducer and activator of transcription 5B [K11224]
- CACNA1B (282410): voltage-dependent N-type calcium channel subunit alpha-1B [K04849]
- HSP90B1 (282646): endoplasmin precursor [K09487]
- CACNA1A (282648): voltage-dependent P/Q-type calcium channel subunit alpha-1A [K04344]
- CHRNA3 (282702): neuronal acetylcholine receptor subunit alpha-3 precursor [K04805]
- CYP1A1 (282870): cytochrome P450 1A1 [K07408; EC 1.14.14.1]
- UGT1A6 (286792): UDP-glucuronosyltransferase 1-6 precursor [K00699; EC 2.4.1.17]
- PIK3R3 (286865): phosphatidylinositol 3-kinase regulatory subunit gamma [K02649]
- FGF8 (326284): fibroblast growth factor 8 precursor [K04358]
- FGF10 (326285): fibroblast growth factor 10 precursor [K04358]
- MAPK1 (327672): mitogen-activated protein kinase 1 [K04371; EC 2.7.11.24]
- GSTM1 (327709): glutathione S-transferase Mu 1 [K00799; EC 2.5.1.18]
- AIP (360190): AH receptor-interacting protein [K17767]
- RPS6KB1 (404181): ribosomal protein S6 kinase beta-1 [K04688; EC 2.7.11.1]
- EGFR (407217): epidermal growth factor receptor [K04361; EC 2.7.10.1]
- ESR1 (407238): estrogen receptor [K08550]
- CACNA1D (408013): voltage-dependent L-type calcium channel subunit alpha-1D [K04851]
- CACNA1C (408015): voltage-dependent L-type calcium channel subunit alpha-1C isoform X1 [K04850]
- BIRC5 (414925): baculoviral IAP repeat-containing protein 5 [K08731]
- PTGES3 (493638): prostaglandin E synthase 3 [K15730; EC 5.3.99.3]
- NR1I3 (493711): nuclear receptor subfamily 1 group I member 3 [K08541]
- MGST1 (493719): microsomal glutathione S-transferase 1 [K00799; EC 2.5.1.18]
- CYP1A2 (503552): cytochrome P450 1A2 [K07409; EC 1.14.14.1]
- PIK3CD (504531): phosphatidylinositol 4,5-bisphosphate 3-kinase catalytic subunit delta isoform [K00922; EC 2.7.1.153]
- CYP2B6 (504769): cytochrome P450 family 2 subfamily B member 6 precursor [K07412; EC 1.14.14.1]
- RXRB (504943): retinoic acid receptor RXR-beta [K08525]
- GSTO1 (505642): glutathione-S-transferase omega 1 [K00799; EC 2.5.1.18]
- ADCY5 (505740): adenylate cyclase type 5 [K08045; EC 4.6.1.1]
- DLL3 (505993): delta-like protein 3 precursor [K06051]
- RPS6KB2 (506083): ribosomal protein S6 kinase beta-2 [K04688; EC 2.7.11.1]
- GSTT4 (506093): glutathione S-transferase, theta 4 [K00799; EC 2.5.1.18]
- NRAS (506322): GTPase NRas [K07828]
- MGST3 (507346): glutathione S-transferase 3, mitochondrial [K00799; EC 2.5.1.18]
- RXRA (507554): retinoic acid receptor RXR-alpha [K08524]
- KPNB1 (507804): importin subunit beta-1 [K14293]
- CYP3A74 (507988): cytochrome P450 family 3 subfamily A member 74 [K07424; EC 1.14.14.1]
- RELA (508233): transcription factor p65 [K04735]
- STAT3 (508541): signal transducer and activator of transcription 3 [K04692]
- ATF4 (509107): cyclic AMP-dependent transcription factor ATF-4 [K04374]
- RXRG (509500): retinoic acid receptor RXR-gamma [K08526]
- EIF4EBP1 (509613): eukaryotic translation initiation factor 4E-binding protein 1 [K07205]
- CACNA1F (509779): voltage-dependent L-type calcium channel subunit alpha-1F [K04853]
- ATF2 (509827): cyclic AMP-dependent transcription factor ATF-2 [K04450]
- ADCY6 (509936): adenylate cyclase type 6 [K08046; EC 4.6.1.1]
- MAP2K2 (510434): dual specificity mitogen-activated protein kinase kinase 2 [K04369; EC 2.7.12.2]
- ADCY2 (510708): adenylate cyclase type 2 [K08042; EC 4.6.1.1]
- MYC (511077): myc proto-oncogene protein [K04377]
- RPS6KA3 (511190): ribosomal protein S6 kinase alpha-3 [K04373; EC 2.7.11.1]
- CYP1B1 (511470): cytochrome P450 1B1 [K07410; EC 1.14.14.1]
- EPHX2 (511716): bifunctional epoxide hydrolase 2 [K08726; EC 3.3.2.10, 3.1.3.76]
- UGT2A1 (511743): UDP-glucuronosyltransferase 2A1 precursor [K00699; EC 2.4.1.17]
- CREB3L3 (513010): cyclic AMP-responsive element-binding protein 3-like protein 3 [K09048]
- CREB3L1 (513105): cyclic AMP-responsive element-binding protein 3-like protein 1 [K09048]
- KPNA2 (513592): importin subunit alpha-1 [K15043]
- NOTCH2 (513730): neurogenic locus notch homolog protein 2 isoform X1 [K20994]
- TNFSF11 (513836): tumor necrosis factor ligand superfamily member 11 [K05473]
- ATF6B (513928): cyclic AMP-dependent transcription factor ATF-6 beta [K09049]
- CDC6 (515301): cell division control protein 6 homolog [K02213]
- MGC152010 (515638): UDP glucuronosyltransferase 2 family precursor [K00699; EC 2.4.1.17]
- GSTT2 (516190): glutathione S-transferase theta-2 [K00799; EC 2.5.1.18]
- CYP3A24 (517246): cytochrome P450 3A24 isoform X1 [K07424; EC 1.14.14.1]
- CHRNB2 (517519): neuronal acetylcholine receptor subunit beta-2 precursor [K04813]
- GSTT1 (517724): glutathione S-transferase theta-1 [K00799; EC 2.5.1.18]
- PIK3CB (517948): phosphatidylinositol 4,5-bisphosphate 3-kinase catalytic subunit beta isoform [K00922; EC 2.7.1.153]
- RPS6KA2 (517953): ribosomal protein S6 kinase alpha-2 [K04373; EC 2.7.11.1]
- DLL4 (518746): delta-like protein 4 precursor [K06051]
- FGF22 (519657): fibroblast growth factor 22 precursor [K04358]
- CDC25A (520188): M-phase inducer phosphatase 1 [K06645; EC 3.1.3.48]
- KLF4 (520842): Krueppel-like factor 4 [K17846]
- RAF1 (521196): RAF proto-oncogene serine/threonine-protein kinase [K04366; EC 2.7.11.1]
- GSTA5 (521685): glutathione S-transferase A5 [K00799; EC 2.5.1.18]
- CHRNA9 (521876): neuronal acetylcholine receptor subunit alpha-9 precursor [K04810]
- PAQR7 (522932): membrane progestin receptor alpha [K25039]
- EPHX4 (524246): epoxide hydrolase 4 isoform 1 [K22369; EC 3.3.-.-]
- CCND1 (524530): G1/S-specific cyclin-D1 [K04503]
- JAK2 (525246): tyrosine-protein kinase JAK2 isoform X1 [K04447; EC 2.7.10.2]
- ADCY9 (525482): adenylate cyclase type 9 [K08049; EC 4.6.1.1]
- RPS6KA6 (526227): ribosomal protein S6 kinase alpha-6 [K04373; EC 2.7.11.1]
- CYP3A76 (526682): cytochrome P450 family 3 subfamily A member 76 [K07424; EC 1.14.14.1]
- 526979: LOW QUALITY PROTEIN: UDP-glucuronosyltransferase 2C1 [K00699; EC 2.4.1.17]
- PAQR5 (527461): membrane progestin receptor gamma isoform X1 [K25041]
- CREB3L4 (529566): cyclic AMP-responsive element-binding protein 3-like protein 4 isoform X5 [K09048]
- EGF (530315): LOW QUALITY PROTEIN: pro-epidermal growth factor [K04357]
- 530553: UDP-glucuronosyltransferase 2C1 isoform X1 [K00699; EC 2.4.1.17]
- CYP2B39 (530571): cytochrome P450 2B4-like [K07412; EC 1.14.14.1]
- PAQR8 (531018): membrane progestin receptor beta [K25040]
- MAPK3 (531391): mitogen-activated protein kinase 3 [K04371; EC 2.7.11.24]
- KPNA6 (531602): importin subunit alpha-7 [K15042]
- MAP2K1 (533199): dual specificity mitogen-activated protein kinase kinase 1 [K04368; EC 2.7.12.2]
- IKBKE (533216): inhibitor of nuclear factor kappa-B kinase subunit epsilon [K07211; EC 2.7.11.10]
- UGT2B10 (533587): UDP glucuronosyltransferase 2 family, polypeptide B10 precursor [K00699; EC 2.4.1.17]
- VDR (533656): vitamin D3 receptor [K08539]
- RPS6KA1 (533908): ribosomal protein S6 kinase alpha-1 [K04373; EC 2.7.11.1]
- GSTA4 (533917): glutathione S-transferase A4 [K00799; EC 2.5.1.18]
- FGF18 (533929): fibroblast growth factor 18 precursor [K04358]
- CREB5 (534129): cyclic AMP-responsive element-binding protein 5 [K09047]
- RB1 (534712): retinoblastoma-associated protein [K06618]
- AKT2 (534923): RAC-beta serine/threonine-protein kinase [K04456; EC 2.7.11.1]
- ADCY8 (535017): adenylate cyclase type 8 [K08048; EC 4.6.1.1]
- KPNA4 (535090): importin subunit alpha-3 [K23583]
- EPHX1 (535293): epoxide hydrolase 1 precursor [K01253; EC 3.3.2.9]
- GRB2 (535298): growth factor receptor-bound protein 2 [K04364]
- E2F1 (535369): transcription factor E2F1 [K17454]
- ADCY3 (535603): adenylate cyclase type 3 [K08043; EC 4.6.1.1]
- KLF5 (535702): Krueppel-like factor 5 [K09206]
- SRC (535742): proto-oncogene tyrosine-protein kinase Src [K05704; EC 2.7.10.2]
- FGF5 (536771): fibroblast growth factor 5 precursor [K04358]
- CHRNA4 (537251): neuronal acetylcholine receptor subunit alpha-4 precursor [K04806]
- SOS1 (537682): son of sevenless homolog 1 isoform X1 [K03099]
- BCL6 (539020): B-cell lymphoma 6 protein [K15618]
- FGF20 (539083): fibroblast growth factor 20 [K04358]
- GNAI3 (539521): guanine nucleotide-binding protein G(i) subunit alpha-3 [K04630]
- KPNA1 (539679): importin subunit alpha-5 [K23940]
- FGF6 (540317): fibroblast growth factor 6 [K04358]
- 540544: UDP-glucuronosyltransferase 2B4 isoform X1 [K00699; EC 2.4.1.17]
- CCND3 (540547): G1/S-specific cyclin-D3 [K10152]
- 540615: UDP-glucuronosyltransferase 2B4 [K00699; EC 2.4.1.17]
- WNT1 (540662): proto-oncogene Wnt-1 precursor [K03209]
- KPNA3 (540719): importin subunit alpha-4 [K23583]
- FGF16 (540758): fibroblast growth factor 16 [K04358]
- KRAS (541140): GTPase KRas [K07827]
- FGF9 (613731): fibroblast growth factor 9 [K04358]
- GSTO2 (613905): glutathione S-transferase omega-2 [K00799; EC 2.5.1.18]
- BAD (615013): bcl2-associated agonist of cell death [K02158]
- 615303: UDP-glucuronosyltransferase 2B4 [K00699; EC 2.4.1.17]
- GSTM3 (615507): glutathione S-transferase Mu 3 [K00799; EC 2.5.1.18]
- 615514: glutathione S-transferase mu 1-like [K00799; EC 2.5.1.18]
- GSTM2 (615537): glutathione S-transferase Mu 1 [K00799; EC 2.5.1.18]
- MGST2 (615552): microsomal glutathione S-transferase 2 precursor [K00799; EC 2.5.1.18]
- NFKB1 (616115): nuclear factor NF-kappa-B p105 subunit [K02580]
- FGF7 (616885): fibroblast growth factor 7 precursor [K04358]
- EPHX3 (617882): epoxide hydrolase 3 [K22368; EC 3.3.2.10]
- FGF4 (618474): fibroblast growth factor 4 precursor [K04358]
- FGF3 (618481): fibroblast growth factor 3 [K04358]
- UGT1A1 (751790): UDP-glucuronosyltransferase 1-1 precursor [K00699; EC 2.4.1.17]
- HSP90AB1 (767874): heat shock protein HSP 90-beta [K04079]
- GSTA3 (768055): glutathione S-transferase A4 [K00799; EC 2.5.1.18]
- GSTA1 (777644): glutathione S-transferase A1 [K00799; EC 2.5.1.18]
- 781988: uncharacterized protein LOC781988 precursor [K00699; EC 2.4.1.17]
- 782370: LOW QUALITY PROTEIN: UDP-glucuronosyltransferase 2A3 [K00699; EC 2.4.1.17]
- KPNA5 (783596): importin subunit alpha-6 [K15042]
- JAG1 (783681): protein jagged-1 precursor [K06052]
- GSTM1 (783879): glutathione S-transferase mu 1 [K00799; EC 2.5.1.18]
- CREB3L2 (785086): cyclic AMP-responsive element-binding protein 3-like protein 2 [K09048]
- 785216: glutathione S-transferase omega-1 isoform X2 [K00799; EC 2.5.1.18]
- ADCY4 (788151): adenylate cyclase type 4 [K08044; EC 4.6.1.1]
- DLL1 (788775): delta-like protein 1 [K06051]
- KPNA7 (789280): importin subunit alpha-8 [K15043]
- MIR29A (790973): bta-miR-29a [K16995]
- MIRLET7F-2 (790974): bta-let-7f [K16980]
- MIR98 (791024): bta-miR-98 [K16980]
- MIRLET7D (791025): bta-let-7d [K16980]
- MIR29B-2 (791042): bta-miR-29b [K16995]
- MIR29C (791043): bta-miR-29c [K16995]
- MIRLET7G (791050): bta-let-7g [K16980]
- MIRLET7A-1 (791056): bta-let-7a-5p [K16980]
- MIRLET7F-1 (791061): bta-let-7f [K16980]
- MIRLET7I (791064): bta-let-7i [K16980]

## Compounds on the reference map, across all species
Calcium cation; Progesterone; L-Noradrenaline; 3',5'-Cyclic AMP; Nicotine; Serotonin; L-Adrenaline; Estradiol-17beta; Bis(2-ethylhexyl)phthalate; DDT; Phosphatidylinositol-3,4,5-trisphosphate; Arsenite; Trichloroethene; Clofibrate; Gemfibrozil; Phenobarbital; Benzo[a]pyrene; 2,3,7,8-Tetrachlorodibenzodioxin; Medroxyprogesterone acetate; Hexachlorobenzene; Trichloroacetate; Nafenopin; Sodium arsenite; Bisphenol A; Di(2-ethylhexyl) adipate; 3,3',4,4',5-Pentachlorobiphenyl; Bombesin; N'-Nitrosonornicotine; 4-(N-Nitrosomethylamino)-1-(3-pyridyl)-1-butanone

## Related pathways
- Metabolism of xenobiotics by cytochrome P450; PPAR signaling pathway; MAPK signaling pathway; cAMP signaling pathway; mTOR signaling pathway; PI3K-Akt signaling pathway; VEGF signaling pathway; Estrogen signaling pathway; Chemical carcinogenesis - DNA adducts; MicroRNAs in cancer; Chemical carcinogenesis - reactive oxygen species

## References
- Luch A. Nature and nurture - lessons from chemical carcinogenesis. Nat Rev Cancer 5:113-25 (2005) doi:10.1038/nrc1546
- Hernandez LG et al. Mechanisms of non-genotoxic carcinogens and importance of a weight of evidence approach. Mutat Res 682:94-109 (2009) doi:10.1016/j.mrrev.2009.07.002
- Wu CH et al. Nicotinic acetylcholine receptor-based blockade: applications of molecular targets for cancer therapy. Clin Cancer Res 17:3533-41 (2011) doi:10.1158/1078-0432.CCR-10-2434
- Schuller HM. Is cancer triggered by altered signalling of nicotinic acetylcholine receptors? Nat Rev Cancer 9:195-205 (2009) doi:10.1038/nrc2590
- Singh S et al. Nicotinic acetylcholine receptor signaling in tumor growth and metastasis. J Oncol 2011:456743 (2011) doi:10.1155/2011/456743
- Cheng WL et al. Nicotinic-nAChR signaling mediates drug resistance in lung cancer. J Cancer 11:1125-1140 (2020) doi:10.7150/jca.36359
- Grando SA. Connections of nicotine to cancer. Nat Rev Cancer 14:419-29 (2014) doi:10.1038/nrc3725
- Schaal C and Chellappan SP. Nicotine-mediated cell proliferation and tumor progression in smoking-related cancers. Mol Cancer Res 12:14-23 (2014) doi:10.1158/1541-7786.MCR-13-0541
- Improgo MR et al. Nicotinic acetylcholine receptor-mediated mechanisms in lung cancer. Biochem Pharmacol 82:1015-21 (2011) doi:10.1016/j.bcp.2011.05.020
- Egleton RD et al. Nicotinic acetylcholine receptors in cancer: multiple roles in proliferation and inhibition of apoptosis. Trends Pharmacol Sci 29:151-8 (2008) doi:10.1016/j.tips.2007.12.006
- Xue J et al. Mechanisms of Cancer Induction by Tobacco-Specific NNK and NNN. Cancers (Basel) 6:1138-56 (2014) doi:10.3390/cancers6021138
- Wen J et al. Lung carcinoma signaling pathways activated by smoking. Chin J Cancer 30:551-8 (2011) doi:10.5732/cjc.011.10059
- Gankhuyag N et al. The Role of Nitrosamine (NNK) in Breast Cancer Carcinogenesis. J Mammary Gland Biol Neoplasia 22:159-170 (2017) doi:10.1007/s10911-017-9381-z
- Guo J et al. IKBKE is induced by STAT3 and tobacco carcinogen and determines chemosensitivity in non-small cell lung cancer. Oncogene 32:151-9 (2013) doi:10.1038/onc.2012.39
- Chen RJ et al. Long-term nicotine exposure-induced chemoresistance is mediated by activation of Stat3 and downregulation of ERK1/2 via nAChR and beta-adrenoceptors in human bladder cancer cells. Toxicol Sci 115:118-30 (2010) doi:10.1093/toxsci/kfq028
- Lee CH et al. Crosstalk between nicotine and estrogen-induced estrogen receptor activation induces alpha9-nicotinic acetylcholine receptor expression in human breast cancer cells. Breast Cancer Res Treat 129:331-45 (2011) doi:10.1007/s10549-010-1209-0
- Yager JD and Davidson NE. Estrogen carcinogenesis in breast cancer. N Engl J Med 354:270-82 (2006) doi:10.1056/NEJMra050776
- Murata M and Kang JH. Bisphenol A (BPA) and cell signaling pathways. Biotechnol Adv 36:311-327 (2018) doi:10.1016/j.biotechadv.2017.12.002
- Wang Z et al. Low-Dose Bisphenol A Exposure: A Seemingly Instigating Carcinogenic Effect on Breast Cancer. Adv Sci (Weinh) 4:1600248 (2017) doi:10.1002/advs.201600248
- Sauer SJ et al. Bisphenol A activates EGFR and ERK promoting proliferation, tumor spheroid formation and resistance to EGFR pathway inhibition in estrogen receptor-negative inflammatory breast cancer cells. Carcinogenesis 38:252-260 (2017) doi:10.1093/carcin/bgx003
- Chen QY and Costa M. PI3K/Akt/mTOR Signaling Pathway and the Biphasic Effect of Arsenic in Carcinogenesis. Mol Pharmacol 94:784-792 (2018) doi:10.1124/mol.118.112268
- Pedroza DA et al. Classical and Non-Classical Progesterone Signaling in Breast Cancers. Cancers (Basel) 12:2440 (2020) doi:10.3390/cancers12092440
- Finlay-Schultz J and Sartorius CA. Steroid hormones, steroid receptors, and breast cancer stem cells. J Mammary Gland Biol Neoplasia 20:39-50 (2015) doi:10.1007/s10911-015-9340-5
- Valadez-Cosmes P et al. Membrane progesterone receptors in reproduction and cancer. Mol Cell Endocrinol 434:166-75 (2016) doi:10.1016/j.mce.2016.06.027
- Chen B et al. Involvement of the Estrogen and Progesterone Axis in Cancer Stemness: Elucidating Molecular Mechanisms and Clinical Significance. Front Oncol 10:1657 (2020) doi:10.3389/fonc.2020.01657
- Murray IA et al. Aryl hydrocarbon receptor ligands in cancer: friend and foe. Nat Rev Cancer 14:801-14 (2014) doi:10.1038/nrc3846
- Larigot L et al. AhR signaling pathways and regulatory functions. Biochim Open 7:1-9 (2018) doi:10.1016/j.biopen.2018.05.001
- Kawajiri K and Fujii-Kuriyama Y. The aryl hydrocarbon receptor: a multifunctional chemical sensor for host defense and homeostatic maintenance. Exp Anim 66:75-89 (2017) doi:10.1538/expanim.16-0092
- Hidaka T et al. Aryl Hydrocarbon Receptor Modulates Carcinogenesis and Maintenance of Skin Cancers. Front Med (Lausanne) 6:194 (2019) doi:10.3389/fmed.2019.00194
- Mandal PK. Dioxin: a review of its environmental effects and its aryl hydrocarbon receptor biology. J Comp Physiol B 175:221-30 (2005) doi:10.1007/s00360-005-0483-3
- Miret NV et al. Impact of endocrine disruptor hexachlorobenzene on the mammary gland and breast cancer: The story thus far. Environ Res 173:330-341 (2019) doi:10.1016/j.envres.2019.03.054
- Zarate LV et al. Angiogenesis signaling in breast cancer models is induced by hexachlorobenzene and chlorpyrifos, pesticide ligands of the aryl hydrocarbon receptor. Toxicol Appl Pharmacol 401:115093 (2020) doi:10.1016/j.taap.2020.115093
- L'Heritier F et al. Defining molecular sensors to assess long-term effects of pesticides on carcinogenesis. Int J Mol Sci 15:17148-61 (2014) doi:10.3390/ijms150917148
- Kitamura M and Kasai A. Cigarette smoke as a trigger for the dioxin receptor-mediated signaling pathway. Cancer Lett 252:184-94 (2007) doi:10.1016/j.canlet.2006.11.015
- Smith MT et al. Key Characteristics of Carcinogens as a Basis for Organizing Data on Mechanisms of Carcinogenesis. Environ Health Perspect 124:713-21 (2016) doi:10.1289/ehp.1509912
- Yoshinari K. Role of Nuclear Receptors PXR and CAR in Xenobiotic-Induced Hepatocyte Proliferation and Chemical Carcinogenesis. Biol Pharm Bull 42:1243-1252 (2019) doi:10.1248/bpb.b19-00267
- Yoo HS et al. The Contribution of Peroxisome Proliferator-Activated Receptor Alpha to the Relationship Between Toxicokinetics and Toxicodynamics of Trichloroethylene. Toxicol Sci 147:339-49 (2015) doi:10.1093/toxsci/kfv134
- Pyper SR et al. PPARalpha: energy combustion, hypolipidemia, inflammation and cancer. Nucl Recept Signal 8:e002 (2010) doi:10.1621/nrs.08002
- Guyton KZ et al. A reexamination of the PPAR-alpha activation mode of action as a basis for assessing human cancer risks of environmental contaminants. Environ Health Perspect 117:1664-72 (2009) doi:10.1289/ehp.0900758
